KDO(2)-lipid A biosynthesis in Thiohalobacter thiocyanaticus

Class: Glycolipid biosynthesis. Proteins placed by automatic annotation (unreviewed entries).

Sub-pathway: KDO(2)-lipid A from CMP-3-deoxy-D-manno-octulosonate and lipid IV(A)
Step 3 of 4: Kdo2-lipid IVA acyltransferase (EC 2.3.1.241). Genes: lpxL (FOKN1_0616, A0A1Z4VNU6), lpxL (D6C00_06400, A0A426QIP5)
  an alpha-Kdo-(2->4)-alpha-Kdo-(2->6)-lipid IVA + a fatty acyl-[ACP] = an alpha-Kdo-(2->4)-alpha-Kdo-(2->6)-(acyl)-lipid IVA + holo-[ACP] [RHEA:69396]

Not placed at a step:
Other members. Genes: acpP (FOKN1_1837, A0A1Z4VRV5), acpP (D6C00_00385, A0A426QFR3)
